# Naphthalene degradation - Vibrio lentus
KEGG pathway vle00626
Organism: Vibrio lentus (Prokaryotes > Bacteria > other Gammaproteobacteria > Vibrio)
Projected from a reference pathway through KEGG orthologs, so not all of it need apply to this organism.
Class: Metabolism > Xenobiotics biodegradation and metabolism

## Reactions
  1-Hydroxymethylnaphthalene => 1-Naphthaldehyde. 1-Hydroxymethylnaphthalene + NAD+ <=> 1-Naphthaldehyde + NADH + H+ (R06917, EC 1.1.1.1). Catalysed by S-(hydroxymethyl)glutathione dehydrogenase / alcohol dehydrogenase: ISX51_16140; acetaldehyde dehydrogenase / alcohol dehydrogenase: adhE (ISX51_06140); alcohol dehydrogenase: yiaY (ISX51_20335).
  (2-Naphthyl)methanol => 2-Naphthaldehyde. (2-Naphthyl)methanol + NAD+ <=> 2-Naphthaldehyde + NADH + H+ (R06927, EC 1.1.1.1). Catalysed by S-(hydroxymethyl)glutathione dehydrogenase / alcohol dehydrogenase: ISX51_16140; acetaldehyde dehydrogenase / alcohol dehydrogenase: adhE; alcohol dehydrogenase: yiaY.
